CTP biosynthesis via de novo pathway in Roseivirga spongicola

Class: Pyrimidine metabolism. Proteins placed by automatic annotation (unreviewed entries).

Sub-pathway: UDP from UMP (UMPK route)
Step 1 of 1: UMP kinase (EC 2.7.4.22). Genes: pyrH (AWW68_10615, A0A150X941)
  UMP + ATP = UDP + ADP [RHEA:24400]

Sub-pathway: CTP from UDP
Step 2 of 2: CTP synthase (glutamine hydrolyzing) (EC 6.3.4.2). Genes: pyrG (AWW68_09870, A0A150XBL6)
  UTP + L-glutamine + ATP + H2O = CTP + L-glutamate + ADP + phosphate + 2 H(+) [RHEA:26426]
  UTP + NH4(+) + ATP = CTP + ADP + phosphate + 2 H(+) [RHEA:16597]
  L-glutamine + H2O = L-glutamate + NH4(+) [RHEA:15889]
